Ectoine biosynthesis in Lutimaribacter saemankumensis

Class: Amine and polyamine biosynthesis. Proteins placed by automatic annotation (unreviewed entries).

Sub-pathway: L-ectoine from L-aspartate 4-semialdehyde
Step 1 of 3: diaminobutyrate--2-oxoglutarate transaminase (EC 2.6.1.76). Genes: SAMN05421850_11328 (A0A1G8SRS6)
  L-2,4-diaminobutanoate + 2-oxoglutarate = L-aspartate 4-semialdehyde + L-glutamate [RHEA:11160]
Step 2 of 3: diaminobutyrate acetyltransferase (EC 2.3.1.178). Genes: ectA (SAMN05421850_11329, A0A1G8SSZ9)
  L-2,4-diaminobutanoate + acetyl-CoA = (2S)-4-acetamido-2-aminobutanoate + CoA + H(+) [RHEA:16901]
Step 3 of 3: ectoine synthase (EC 4.2.1.108). Genes: ectC (SAMN05421850_11327, A0A1G8SRI2)
  (2S)-4-acetamido-2-aminobutanoate = L-ectoine + H2O [RHEA:17281]
